Pathway: Phosphatidylinositol signaling system - Bos mutus (wild yak)
KEGG pathway bom04070
Organism: Bos mutus (wild yak) (Eukaryotes > Animals > Mammals > Artiodactyla)
Projected from a reference pathway through KEGG orthologs, so not all of it need apply to this organism.
Class: Environmental Information Processing > Signal transduction

## Reactions
  1D-myo-Inositol 3-phosphate => myo-Inositol. 1D-myo-Inositol 3-phosphate + H2O <=> myo-Inositol + Orthophosphate (R01187, EC 3.1.3.25). Catalysed by myo-inositol-1(or 4)-monophosphatase: IMPA1 (102280544), IMPA2 (102285899).
  myo-Inositol + CDP-diacylglycerol => 1-Phosphatidyl-D-myo-inositol. CDP-diacylglycerol + myo-Inositol <=> CMP + 1-Phosphatidyl-D-myo-inositol (R01802, EC 2.7.8.11). Catalysed by CDP-diacylglycerol--inositol 3-phosphatidyltransferase: CDIPT (102286337).
  1-Phosphatidyl-D-myo-inositol => 1,2-Diacyl-sn-glycerol + Inositol 1-phosphate. 1-Phosphatidyl-D-myo-inositol + H2O <=> Inositol 1-phosphate + 1,2-Diacyl-sn-glycerol (R03332, EC 3.1.4.11). Catalysed by phosphatidylinositol phospholipase C, gamma-1: PLCG1 (102265099); phosphatidylinositol phospholipase C, delta: PLCD3 (102269641), PLCD1 (102270277), PLCD4 (102273490); phosphatidylinositol phospholipase C, beta: PLCB4 (102264989), PLCB1 (102273347), PLCB3 (102276260), PLCB2 (102278948); phosphatidylinositol phospholipase C, gamma-2: PLCG2 (102285300); phosphatidylinositol phospholipase C, epsilon: PLCE1 (102268410); phosphatidylinositol phospholipase C, zeta: PLCZ1 (102274303).
  Inositol 1-phosphate => myo-Inositol. Inositol 1-phosphate + H2O <=> myo-Inositol + Orthophosphate (R01185, EC 3.1.3.25). Catalysed by myo-inositol-1(or 4)-monophosphatase: IMPA1, IMPA2.
  1,2-Diacyl-sn-glycerol => Phosphatidate. ATP + 1,2-Diacyl-sn-glycerol <=> ADP + Phosphatidate (R02240, EC 2.7.1.107). Catalysed by diacylglycerol kinase (ATP): DGKI (102265428), DGKG (102267763), DGKH (102268254), DGKD (102271148), DGKK (102276597), DGKE (102277053), DGKA (102278648), DGKZ (102279933), DGKQ (102287012), DGKB (102287046).
  Phosphatidate => CDP-diacylglycerol. CTP + Phosphatidate <=> Diphosphate + CDP-diacylglycerol (R01799, EC 2.7.7.41). Catalysed by phosphatidate cytidylyltransferase: CDS2 (102279501), CDS1 (102286089).
  1-Phosphatidyl-D-myo-inositol => 1-Phosphatidyl-1D-myo-inositol 4-phosphate. ATP + 1-Phosphatidyl-D-myo-inositol <=> ADP + 1-Phosphatidyl-1D-myo-inositol 4-phosphate (R03361, EC 2.7.1.67). Catalysed by phosphatidylinositol 4-kinase A: PI4KA (102277312); phosphatidylinositol 4-kinase type 2: PI4K2A (102270036), PI4K2B (102277407); phosphatidylinositol 4-kinase B: PI4KB (102271241).
  1-Phosphatidyl-1D-myo-inositol 4-phosphate => 1-Phosphatidyl-D-myo-inositol 4,5-bisphosphate. ATP + 1-Phosphatidyl-1D-myo-inositol 4-phosphate <=> ADP + 1-Phosphatidyl-D-myo-inositol 4,5-bisphosphate (R03469, EC 2.7.1.68). Catalysed by 1-phosphatidylinositol-4-phosphate 5-kinase: PIP5K1C (102268615), PIP5K1A (102270008), PIP5K1B (102280222).
  1-Phosphatidyl-D-myo-inositol 4,5-bisphosphate => D-myo-Inositol 1,4,5-trisphosphate + 1,2-Diacyl-sn-glycerol. 1-Phosphatidyl-D-myo-inositol 4,5-bisphosphate + H2O <=> D-myo-Inositol 1,4,5-trisphosphate + 1,2-Diacyl-sn-glycerol (R03435, EC 3.1.4.11). Catalysed by phosphatidylinositol phospholipase C, gamma-1: PLCG1; phosphatidylinositol phospholipase C, delta: PLCD3, PLCD1, PLCD4; phosphatidylinositol phospholipase C, beta: PLCB4, PLCB1, PLCB3, PLCB2; phosphatidylinositol phospholipase C, gamma-2: PLCG2; phosphatidylinositol phospholipase C, epsilon: PLCE1; phosphatidylinositol phospholipase C, zeta: PLCZ1.
  D-myo-Inositol 1,4,5-trisphosphate => 1D-myo-Inositol 1,4-bisphosphate. D-myo-Inositol 1,4,5-trisphosphate + H2O <=> 1D-myo-Inositol 1,4-bisphosphate + Orthophosphate (R03394, EC 3.1.3.56). Catalysed by inositol polyphosphate 5-phosphatase INPP5A: INPP5A (102285484).
  1D-myo-Inositol 1,4-bisphosphate => myo-Inositol 4-phosphate. 1D-myo-Inositol 1,3,4-trisphosphate + H2O <=> D-myo-Inositol 3,4-bisphosphate + Orthophosphate (R03427, EC 3.1.3.57). Catalysed by inositol polyphosphate 1-phosphatase: INPP1 (102276134).
  myo-Inositol 4-phosphate => myo-Inositol. myo-Inositol 4-phosphate + H2O <=> myo-Inositol + Orthophosphate (R01186, EC 3.1.3.25). Catalysed by myo-inositol-1(or 4)-monophosphatase: IMPA1, IMPA2.
  D-myo-Inositol 1,4,5-trisphosphate => 1D-myo-Inositol 1,3,4,5-tetrakisphosphate. ATP + D-myo-Inositol 1,4,5-trisphosphate <=> ADP + 1D-myo-Inositol 1,3,4,5-tetrakisphosphate (R03433, EC 2.7.1.127). Catalysed by 1D-myo-inositol-triphosphate 3-kinase: ITPKB (102264662), ITPKA (102266024), ITPKC (102279045).
  1D-myo-Inositol 1,3,4,5-tetrakisphosphate => 1D-myo-Inositol 1,3,4-trisphosphate. 1D-myo-Inositol 1,3,4,5-tetrakisphosphate + H2O <=> 1D-myo-Inositol 1,3,4-trisphosphate + Orthophosphate (R03430, EC 3.1.3.56). Catalysed by inositol polyphosphate 5-phosphatase INPP5A: INPP5A.
  1D-myo-Inositol 1,3,4-trisphosphate => D-myo-Inositol 3,4-bisphosphate. 1D-myo-Inositol 1,4-bisphosphate + H2O <=> myo-Inositol 4-phosphate + Orthophosphate (R03393, EC 3.1.3.57). Catalysed by inositol polyphosphate 1-phosphatase: INPP1.
  1D-myo-Inositol 1,3,4-trisphosphate => 1D-myo-Inositol 1,3,4,6-tetrakisphosphate. ATP + 1D-myo-Inositol 1,3,4-trisphosphate <=> ADP + 1D-myo-Inositol 1,3,4,6-tetrakisphosphate (R03429, EC 2.7.1.159). Catalysed by inositol-1,3,4-trisphosphate 5/6-kinase / inositol-tetrakisphosphate 1-kinase: ITPK1 (102279411).
  1D-myo-Inositol 1,3,4,6-tetrakisphosphate => 1D-myo-Inositol 1,3,4,5,6-pentakisphosphate. ATP + 1D-myo-Inositol 1,3,4,6-tetrakisphosphate <=> ADP + 1D-myo-Inositol 1,3,4,5,6-pentakisphosphate (R03478, EC 2.7.1.140). Catalysed by inositol-polyphosphate multikinase: IPMK (102287037).
  1D-myo-Inositol 1,3,4,5,6-pentakisphosphate => Phytic acid. Phytic acid + ADP <=> 1D-myo-Inositol 1,3,4,5,6-pentakisphosphate + ATP (R05202, EC 2.7.1.158). Catalysed by inositol-pentakisphosphate 2-kinase: IPPK (102279192).
  Phytic acid => 1-Diphosinositol pentakisphosphate. ATP + Phytic acid <=> ADP + 1-Diphosinositol pentakisphosphate (R05799, EC 2.7.4.24). Catalysed by inositol-hexakisphosphate/diphosphoinositol-pentakisphosphate 1-kinase: PPIP5K2 (102273676), PPIP5K1 (102280665).
  1-Diphosinositol pentakisphosphate => 1D-myo-Inositol 1,5-bis(diphosphate) 2,3,4,6-tetrakisphosphate. ATP + 1-Diphosinositol pentakisphosphate <=> ADP + 1D-myo-Inositol 1,5-bis(diphosphate) 2,3,4,6-tetrakisphosphate (R10548, EC 2.7.4.21). Catalysed by inositol-hexakisphosphate 5-kinase: IP6K3 (102267111), IP6K1 (102270175), IP6K2 (102273495).
  Phytic acid => 5-PP-InsP5. ATP + Phytic acid <=> ADP + 5-PP-InsP5 (R09087, EC 2.7.4.21). Catalysed by inositol-hexakisphosphate 5-kinase: IP6K3, IP6K1, IP6K2.
  5-PP-InsP5 => 1D-myo-Inositol 1,5-bis(diphosphate) 2,3,4,6-tetrakisphosphate. ATP + 5-PP-InsP5 <=> ADP + 1D-myo-Inositol 1,5-bis(diphosphate) 2,3,4,6-tetrakisphosphate (R08964, EC 2.7.4.24). Catalysed by inositol-hexakisphosphate/diphosphoinositol-pentakisphosphate 1-kinase: PPIP5K2, PPIP5K1.
  1D-myo-Inositol 1,3,4-trisphosphate => D-myo-Inositol 1,3-bisphosphate. 1D-myo-Inositol 1,3,4-trisphosphate + H2O <=> D-myo-Inositol 1,3-bisphosphate + Orthophosphate (R10950, EC 3.1.3.66). Catalysed by inositol polyphosphate-4-phosphatase: INPP4B (102283345), INPP4A (102287496).
  D-myo-Inositol 1,3-bisphosphate => Inositol 1-phosphate. D-myo-Inositol 1,3-bisphosphate + H2O <=> Inositol 1-phosphate + Orthophosphate (R03330, EC 3.1.3.64). Catalysed by myotubularin: MTM1 (102272810).
  1D-myo-Inositol 1,3,4,5-tetrakisphosphate => 1D-myo-Inositol 1,3,4,5,6-pentakisphosphate. ATP + 1D-myo-Inositol 1,3,4,5-tetrakisphosphate <=> ADP + 1D-myo-Inositol 1,3,4,5,6-pentakisphosphate (R10953, EC 2.7.1.151). Catalysed by inositol-polyphosphate multikinase: IPMK.
  D-myo-Inositol 1,4,5-trisphosphate => 1D-myo-Inositol 1,4,5,6-tetrakisphosphate. ATP + D-myo-Inositol 1,4,5-trisphosphate <=> ADP + 1D-myo-Inositol 1,4,5,6-tetrakisphosphate (R05800, EC 2.7.1.151). Catalysed by inositol-polyphosphate multikinase: IPMK.
  1D-myo-Inositol 1,4,5,6-tetrakisphosphate => 1D-myo-Inositol 1,3,4,5,6-pentakisphosphate. ATP + 1D-myo-Inositol 1,4,5,6-tetrakisphosphate <=> ADP + 1D-myo-Inositol 1,3,4,5,6-pentakisphosphate (R05801, EC 2.7.1.151). Catalysed by inositol-polyphosphate multikinase: IPMK.
  1-Phosphatidyl-D-myo-inositol 4,5-bisphosphate => 1-Phosphatidyl-1D-myo-inositol 4-phosphate. 1-Phosphatidyl-D-myo-inositol 4,5-bisphosphate + H2O <=> 1-Phosphatidyl-1D-myo-inositol 4-phosphate + Orthophosphate (R04404, EC 3.1.3.36). Catalysed by inositol polyphosphate 5-phosphatase INPP5B/F: INPP5B (102274367), OCRL (102278951); inositol polyphosphate 5-phosphatase INPP5E: INPP5E (102275943); synaptojanin: SYNJ1 (102273891), SYNJ2 (102280878).
  1-Phosphatidyl-1D-myo-inositol 4-phosphate => 1-Phosphatidyl-1D-myo-inositol 3,4-bisphosphate. ATP + 1-Phosphatidyl-1D-myo-inositol 4-phosphate <=> ADP + 1-Phosphatidyl-1D-myo-inositol 3,4-bisphosphate (R05795, EC 2.7.1.154). Catalysed by phosphatidylinositol-4-phosphate 3-kinase: PIK3C2B (102268893), PIK3C2A (102274862), PIK3C2G (102275146); phosphoinositide-3-kinase regulatory subunit alpha/beta/delta: PIK3R1 (102266922), PIK3R3 (102280296), PIK3R2 (102286868).
  1-Phosphatidyl-1D-myo-inositol 3,4-bisphosphate => 1-Phosphatidyl-1D-myo-inositol 3-phosphate. D-myo-Inositol 3,4-bisphosphate + H2O <=> 1D-myo-Inositol 3-phosphate + Orthophosphate (R04372, EC 3.1.3.66). Catalysed by inositol polyphosphate-4-phosphatase: INPP4B, INPP4A.
  1-Phosphatidyl-1D-myo-inositol 3-phosphate => 1-Phosphatidyl-D-myo-inositol. 1-Phosphatidyl-1D-myo-inositol 3-phosphate + H2O <=> 1-Phosphatidyl-D-myo-inositol + Orthophosphate (R03363, EC 3.1.3.64, 3.1.3.67). Catalysed by myotubularin: MTM1; phosphatidylinositol-3,4,5-trisphosphate 3-phosphatase and dual-specificity protein phosphatase PTEN: PTEN (102268478).
  1-Phosphatidyl-D-myo-inositol => 1-Phosphatidyl-1D-myo-inositol 3-phosphate. ATP + 1-Phosphatidyl-D-myo-inositol <=> ADP + 1-Phosphatidyl-1D-myo-inositol 3-phosphate (R03362, EC 2.7.1.137, 2.7.1.154). Catalysed by phosphatidylinositol 3-kinase: PIK3C3 (102282920); phosphatidylinositol-4-phosphate 3-kinase: PIK3C2B, PIK3C2A, PIK3C2G; phosphoinositide-3-kinase regulatory subunit alpha/beta/delta: PIK3R1, PIK3R3, PIK3R2.
  1-Phosphatidyl-1D-myo-inositol 3-phosphate => 1-Phosphatidyl-1D-myo-inositol 3,5-bisphosphate. ATP + 1-Phosphatidyl-1D-myo-inositol 3-phosphate <=> ADP + 1-Phosphatidyl-1D-myo-inositol 3,5-bisphosphate (R05802, EC 2.7.1.150). Catalysed by 1-phosphatidylinositol-3-phosphate 5-kinase: PIKFYVE (102287865).
  1-Phosphatidyl-1D-myo-inositol 3,5-bisphosphate => 1-Phosphatidyl-1D-myo-inositol 5-phosphate. 1-Phosphatidyl-1D-myo-inositol 3,5-bisphosphate + H2O <=> 1-Phosphatidyl-1D-myo-inositol 5-phosphate + Orthophosphate (R10928, EC 3.1.3.95). Catalysed by myotubularin: MTM1; myotubularin-related protein 1/2: MTMR1 (102272519), MTMR2 (102282843); myotubularin-related protein 3/4: MTMR4 (102268447), MTMR3 (102275751); myotubularin-related protein 6/7/8: MTMR8 (102271970), MTMR6 (102280070), MTMR7 (102286699); myotubularin-related protein 14: MTMR14 (102269780).
  1-Phosphatidyl-1D-myo-inositol 5-phosphate => 1-Phosphatidyl-D-myo-inositol 4,5-bisphosphate. ATP + 1-Phosphatidyl-1D-myo-inositol 5-phosphate <=> ADP + 1-Phosphatidyl-D-myo-inositol 4,5-bisphosphate (R05803, EC 2.7.1.149). Catalysed by 1-phosphatidylinositol-5-phosphate 4-kinase: PIP4K2C (102268632), PIP4K2A (102271826), PIP4K2B (102281628).
  1-Phosphatidyl-D-myo-inositol 4,5-bisphosphate => Phosphatidylinositol-3,4,5-trisphosphate. ATP + 1-Phosphatidyl-D-myo-inositol 4,5-bisphosphate <=> ADP + Phosphatidylinositol-3,4,5-trisphosphate (R04545, EC 2.7.1.153). Catalysed by phosphatidylinositol-4,5-bisphosphate 3-kinase catalytic subunit alpha/beta/delta: PIK3CD (102274461), PIK3CA (102274553), PIK3CB (102277548); phosphoinositide-3-kinase regulatory subunit alpha/beta/delta: PIK3R1, PIK3R3, PIK3R2.
  Phosphatidylinositol-3,4,5-trisphosphate => 1-Phosphatidyl-D-myo-inositol 4,5-bisphosphate. Phosphatidylinositol-3,4,5-trisphosphate + H2O <=> 1-Phosphatidyl-D-myo-inositol 4,5-bisphosphate + Orthophosphate (R04513, EC 3.1.3.67). Catalysed by phosphatidylinositol-3,4,5-trisphosphate 3-phosphatase and dual-specificity protein phosphatase PTEN: PTEN.
  1-Phosphatidyl-D-myo-inositol 4,5-bisphosphate => 1-Phosphatidyl-1D-myo-inositol 5-phosphate. 1-Phosphatidyl-D-myo-inositol 4,5-bisphosphate + H2O <=> 1-Phosphatidyl-1D-myo-inositol 5-phosphate + Orthophosphate (R08981, EC 3.1.3.78). Catalysed by phosphatidylinositol-4,5-bisphosphate 4-phosphatase: PIP4P1 (102268358), PIP4P2 (102277826).
  Phosphatidylinositol-3,4,5-trisphosphate => 1-Phosphatidyl-1D-myo-inositol 3,4-bisphosphate. Phosphatidylinositol-3,4,5-trisphosphate + H2O <=> 1-Phosphatidyl-1D-myo-inositol 3,4-bisphosphate + Orthophosphate (R09827, EC 3.1.3.36, 3.1.3.86). Catalysed by inositol polyphosphate 5-phosphatase INPP5B/F: INPP5B, OCRL; phosphatidylinositol-3,4,5-trisphosphate 5-phosphatase 1: INPP5D (102266365); phosphatidylinositol-3,4,5-trisphosphate 5-phosphatase 2: INPPL1 (102278222); inositol polyphosphate 5-phosphatase INPP5E: INPP5E; synaptojanin: SYNJ1, SYNJ2.
  1-Phosphatidyl-1D-myo-inositol 3,4-bisphosphate => 1-Phosphatidyl-1D-myo-inositol 4-phosphate. 1-Phosphatidyl-1D-myo-inositol 3,4-bisphosphate + H2O <=> 1-Phosphatidyl-1D-myo-inositol 4-phosphate + Orthophosphate (R06875, EC 3.1.3.64). Catalysed by myotubularin: MTM1.
  1-Phosphatidyl-1D-myo-inositol 4-phosphate => 1,2-Diacyl-sn-glycerol + 1D-myo-Inositol 1,4-bisphosphate. 1-Phosphatidyl-1D-myo-inositol 4-phosphate + H2O <=> 1D-myo-Inositol 1,4-bisphosphate + 1,2-Diacyl-sn-glycerol (R10952, EC 3.1.4.11). Catalysed by phosphatidylinositol phospholipase C, gamma-1: PLCG1; phosphatidylinositol phospholipase C, delta: PLCD3, PLCD1, PLCD4; phosphatidylinositol phospholipase C, beta: PLCB4, PLCB1, PLCB3, PLCB2; phosphatidylinositol phospholipase C, gamma-2: PLCG2; phosphatidylinositol phospholipase C, epsilon: PLCE1; phosphatidylinositol phospholipase C, zeta: PLCZ1.
  1-Phosphatidyl-1D-myo-inositol 4-phosphate => 1-Phosphatidyl-D-myo-inositol. 1-Phosphatidyl-1D-myo-inositol 4-phosphate + H2O <=> 1-Phosphatidyl-D-myo-inositol + Orthophosphate (R11680, EC 3.1.3.-). Catalysed by phosphatidylinositol 4-phosphatase: SACM1L (102273502); phosphatidylinositol 4-phosphatase: INPP5F (102274685).
  1-Phosphatidyl-D-myo-inositol => 1-Phosphatidyl-1D-myo-inositol 5-phosphate. ATP + 1-Phosphatidyl-D-myo-inositol <=> ADP + 1-Phosphatidyl-1D-myo-inositol 5-phosphate (R10951, EC 2.7.1.150). Catalysed by 1-phosphatidylinositol-3-phosphate 5-kinase: PIKFYVE.

## Other genes on the map
  102265605: calmodulin-alpha [K02183]
  102266295: calmodulin [K02183]
  CALM2 (102268061): calmodulin-2 isoform X2 [K02183]
  CALML3 (102269657): calmodulin-like protein 3 [K02183]
  102271961: calmodulin-2/4-like [K02183]
  102280361: calmodulin-alpha [K02183]
  CALM1 (102281667): calmodulin-1 isoform X1 [K02183]
  CALM3 (102282476): calmodulin-3 [K02183]
  CALML4 (102284406): calmodulin-like protein 4 [K02183]
  CALML6 (102285968): LOW QUALITY PROTEIN: calmodulin-like protein 6 [K02183]
  102287375: calmodulin [K02183]
  PRKCA (102278724): protein kinase C alpha type isoform X1 [K02677; EC 2.7.11.13]
  ITPR1 (102269088): inositol 1,4,5-trisphosphate-gated calcium channel ITPR1 isoform X1 [K04958]
  ITPR2 (102269013): inositol 1,4,5-trisphosphate-gated calcium channel ITPR2 isoform X1 [K04959]
  ITPR3 (102271039): inositol 1,4,5-trisphosphate-gated calcium channel ITPR3 [K04960]
  BPNT2 (102278852): inositol monophosphatase domain containing 1 [K15759; EC 3.1.3.7]
  PRKCB (102274116): protein kinase C beta type isoform X1 [K19662; EC 2.7.11.13]
  PRKCG (102265831): protein kinase C gamma type [K19663; EC 2.7.11.13]
